Organism: Haloferax litoreum. Proteins placed by automatic annotation (unreviewed entries).

Sub-pathway: (R)-mevalonate from acetyl-CoA
Step 3 of 3: hydroxymethylglutaryl-CoA reductase (NADPH) (EC 1.1.1.34). Genes: hmgA (GJR96_09750, A0A6A8GH59)
  (R)-mevalonate + 2 NADP(+) + CoA = (3S)-3-hydroxy-3-methylglutaryl-CoA + 2 NADPH + 2 H(+) [RHEA:15989]

Pathway: (R)-mevalonate biosynthesis (metabolic intermediate biosynthesis) in Haloferax litoreum.
